MapMan bin: Photosynthesis > photophosphorylation > photosystem II > assembly > assembly factor (Psb32)
Species: Beta vulgaris subsp. vulgaris
Database: MapMan bin assignment (MapMan store resource 534)
Identifier: 1.1.1.3.11
Parent bin: Photosynthesis > photophosphorylation > photosystem II > assembly

Genes assigned to this bin (1):
- bv4_083420_ncro
